Pathway: Valine, leucine and isoleucine degradation - Denitratisoma sp. DHT3
KEGG pathway deni00280
Organism: Denitratisoma sp. DHT3 (Prokaryotes > Bacteria > Betaproteobacteria > Denitratisoma)
Genes are placed on KEGG's reference pathway by orthology. The organism may not use every step.
Only part of this genome's gene assignments is listed here.
Class: Metabolism > Amino acid metabolism

Reactions
* Enzyme N6-(dihydrolipoyl)lysine => Enzyme N6-(lipoyl)lysine. Enzyme N6-(dihydrolipoyl)lysine + NAD+ <=> Enzyme N6-(lipoyl)lysine + NADH + H+ (R07618, EC 1.8.1.4). Catalysed by dihydrolipoyl dehydrogenase: lpdA (B9N43_01520), lpdA (B9N43_03830).
* 3-Methylbutanoyl-CoA => 3-Methylcrotonyl-CoA. 3-Methylbutanoyl-CoA + FAD <=> 3-Methylcrotonyl-CoA + FADH2 (R04095, EC 1.3.8.7). Catalysed by acyl-CoA dehydrogenase: B9N43_01085.
* Propanoyl-CoA => (S)-Methylmalonyl-CoA. ATP + Propanoyl-CoA + HCO3- <=> ADP + Orthophosphate + (S)-Methylmalonyl-CoA (R01859, EC 6.4.1.3). Catalysed by propionyl-CoA carboxylase alpha subunit: accC (B9N43_11240).
* (R)-Methylmalonyl-CoA <=> Succinyl-CoA (R00833, EC 5.4.99.2). Catalysed by methylmalonyl-CoA mutase: B9N43_11225.
* (S)-2-Methylbutanoyl-CoA => 2-Methylbut-2-enoyl-CoA. (S)-2-Methylbutanoyl-CoA + Acceptor <=> 2-Methylbut-2-enoyl-CoA + Reduced acceptor (R03172, EC 1.3.8.7). Catalysed by acyl-CoA dehydrogenase: B9N43_01085.
* 2-Methylbut-2-enoyl-CoA => (2S,3S)-3-Hydroxy-2-methylbutanoyl-CoA. (2S,3S)-3-Hydroxy-2-methylbutanoyl-CoA <=> 2-Methylbut-2-enoyl-CoA + H2O (R04204, EC 4.2.1.17). Catalysed by enoyl-CoA hydratase: B9N43_01090, B9N43_08480; 3-hydroxyacyl-CoA dehydrogenase / enoyl-CoA hydratase / 3-hydroxybutyryl-CoA epimerase: B9N43_04725.
* (2S,3S)-3-Hydroxy-2-methylbutanoyl-CoA <=> 2-Methylacetoacetyl-CoA. (2S,3S)-3-Hydroxy-2-methylbutanoyl-CoA + NAD+ <=> 2-Methylacetoacetyl-CoA + NADH + H+ (R04203, EC 1.1.1.35). Catalysed by 3-hydroxyacyl-CoA dehydrogenase / enoyl-CoA hydratase / 3-hydroxybutyryl-CoA epimerase: B9N43_04725.
* Acetyl-CoA <=> Acetoacetyl-CoA. 2 Acetyl-CoA <=> CoA + Acetoacetyl-CoA (R00238, EC 2.3.1.9). Catalysed by acetyl-CoA C-acetyltransferase: B9N43_04730.
* 2-Methylpropanoyl-CoA => 2-Methylprop-2-enoyl-CoA. 2-Methylpropanoyl-CoA + Acceptor <=> 2-Methylprop-2-enoyl-CoA + Reduced acceptor (R02661, EC 1.3.8.7). Catalysed by acyl-CoA dehydrogenase: B9N43_01085.
* 2-Methylprop-2-enoyl-CoA => (S)-3-Hydroxyisobutyryl-CoA. 2-Methylprop-2-enoyl-CoA + H2O <=> (S)-3-Hydroxyisobutyryl-CoA (R04224, EC 4.2.1.17). Catalysed by enoyl-CoA hydratase: B9N43_01090, B9N43_08480; 3-hydroxyacyl-CoA dehydrogenase / enoyl-CoA hydratase / 3-hydroxybutyryl-CoA epimerase: B9N43_04725.
* 3-Methylcrotonyl-CoA <=> 3-Hydroxyisovaleryl-CoA. 3-Hydroxyisovaleryl-CoA <=> 3-Methylcrotonyl-CoA + H2O (R04137, EC 4.2.1.17). Catalysed by enoyl-CoA hydratase: B9N43_01090, B9N43_08480; 3-hydroxyacyl-CoA dehydrogenase / enoyl-CoA hydratase / 3-hydroxybutyryl-CoA epimerase: B9N43_04725.
